Organism: Paenalicyclobacillus ferrooxydans. Proteins placed by automatic annotation (unreviewed entries).

Sub-pathway: chorismate from D-erythrose 4-phosphate and phosphoenolpyruvate
Step 2 of 7: 3-dehydroquinate synthase (EC 4.2.3.4). Genes: aroB (AN477_05175, A0A0N8PPP2)
  7-phospho-2-dehydro-3-deoxy-D-arabino-heptonate = 3-dehydroquinate + phosphate [RHEA:21968]
Step 4 of 7: shikimate dehydrogenase (NADP(+)) (EC 1.1.1.25). Genes: aroE (AN477_23460, A0A0P9CQK3)
  shikimate + NADP(+) = 3-dehydroshikimate + NADPH + H(+) [RHEA:17737]
Step 5 of 7: shikimate kinase (EC 2.7.1.71). Genes: aroK (AN477_13415, A0A0N8PP38)
  shikimate + ATP = 3-phosphoshikimate + ADP + H(+) [RHEA:13121]
Step 6 of 7: 3-phosphoshikimate 1-carboxyvinyltransferase (EC 2.5.1.19). Genes: aroA (AN477_01000, A0A0P9D8P0)
  3-phosphoshikimate + phosphoenolpyruvate = 5-O-(1-carboxyvinyl)-3-phosphoshikimate + phosphate [RHEA:21256]
Step 7 of 7: chorismate synthase (EC 4.2.3.5). Genes: aroC (AN477_05180, A0A0N8PPP4)
  5-O-(1-carboxyvinyl)-3-phosphoshikimate = chorismate + phosphate [RHEA:21020]

Pathway: chorismate biosynthesis (metabolic intermediate biosynthesis) in Paenalicyclobacillus ferrooxydans.
